DTDP-L-rhamnose biosynthesis in Microvirga lotononidis

Class: Carbohydrate biosynthesis. Proteins placed by automatic annotation (unreviewed entries).

Member: dTDP-4-dehydrorhamnose 3,5-epimerase (EC 5.1.3.13). Genes: MicloDRAFT_00069010 (I4YQC5)
  dTDP-4-dehydro-6-deoxy-alpha-D-glucose = dTDP-4-dehydro-beta-L-rhamnose [RHEA:16969]
Member: dTDP-4-dehydrorhamnose reductase (EC 1.1.1.133). Genes: MicloDRAFT_00058440 (I4YMD2), MicloDRAFT_00040240 (I4YU16)
  dTDP-beta-L-rhamnose + NADP(+) = dTDP-4-dehydro-beta-L-rhamnose + NADPH + H(+) [RHEA:21796]
